Styrene degradation - Pseudomonas quebecensis
KEGG pathway pqe00643
Organism: Pseudomonas quebecensis (Prokaryotes > Bacteria > other Gammaproteobacteria > Pseudomonas)
Projected from a reference pathway through KEGG orthologs, so not all of it need apply to this organism.
Only part of this genome's gene assignments is listed here.
Class: Metabolism > Xenobiotics biodegradation and metabolism

Reactions:
Homogentisate => 4-Maleylacetoacetate. Homogentisate + Oxygen <=> 4-Maleylacetoacetate (R02519, EC 1.13.11.5). Catalysed by homogentisate 1,2-dioxygenase: hmgA (OSC50_19210).
4-Maleylacetoacetate <=> 4-Fumarylacetoacetate (R03181, EC 5.2.1.2). Catalysed by maleylacetoacetate isomerase: maiA (OSC50_19200).
4-Fumarylacetoacetate => Fumarate + Acetoacetate. Acetoacetate + Fumarate <=> 4-Fumarylacetoacetate + H2O (R01364, EC 3.7.1.2). Catalysed by fumarylacetoacetase: fahA (OSC50_19205).
Acrylic acid => Propenoyl-CoA. Acetyl-CoA + Acrylic acid <=> Acetate + Propenoyl-CoA (R05509, EC 2.8.3.12). Catalysed by glutaconate CoA-transferase, subunit B: OSC50_17615.
